CRISPR-Cas system in Frigidibacter mobilis cai42

Genome GCF_001620265.1 (Alphaproteobacteria); 11 of 46 orthologous groups present.

- Cas3, CRISPR-Cas type I system-associated endonuclease/helicase Cas3 (COG1203): AKL17_RS00530 (WP_066808545.1, 758 aa), AKL17_RS23180 (WP_066819426.1, 816 aa)
- Cas2, CRISPR/Cas system-associated endoribonuclease Cas2 (COG1343): AKL17_RS00495 (WP_066808522.1, 96 aa)
- Cas1, CRISPR-Cas system-associated integrase Cas1 (COG1518): AKL17_RS00500 (WP_066808524.1, 344 aa), AKL17_RS18445 (WP_236937859.1, 309 aa), AKL17_RS23210 (WP_066819166.1, 312 aa)
- Cas5, CRISPR/Cas system-associated protein Cas5, RAMP superfamily (COG1688): AKL17_RS23200 (WP_066819160.1, 232 aa)
- Csa3, CRISPR-associated protein Csa3, CARF domain (COG3415): AKL17_RS05850 (WP_066811611.1, 314 aa), AKL17_RS07990 (WP_066812136.1, 314 aa), AKL17_RS19910 (WP_066816957.1, 314 aa)
- Cas9, CRISPR-Cas system type-II protein Cas9 (COG3513): AKL17_RS18440 (WP_236937858.1, 1005 aa)
- Cas7, CRISPR-Cas system type I effector complex subunit Cas7,  RAMP superfamily (COG3649): AKL17_RS00510 (WP_066808528.1, 318 aa)
- Cas6e, CRISPR-Cas system endoribonuclease Cas6e, RAMP superfamily (COG5934): AKL17_RS23195 (WP_066819158.1, 359 aa)
- Cas8c, CRISPR-Cas system type I-C effector complex large subunit Cas8c (COG5941): AKL17_RS00515 (WP_066808537.1, 577 aa)
- Cas8e, CRISPR-Cas system type I-E effector complex large subunit Cas8e (COG5942): AKL17_RS23185 (WP_066819153.1, 490 aa)
- Cse2gr11, CRISPR-Cas system type I-E effector complex small subunit Cse2 (COG5949): AKL17_RS23190 (WP_066819156.1, 175 aa)
Not found in this genome: Csm5 (COG1332), Cmr4 (COG1336), Csm3 (COG1337), Cas10 (COG1353), Cmr1 (COG1367), Csm2 (COG1421), Cas4 (COG1468), Csx1 (COG1517), Csm4 (COG1567), Cas6 (COG1583), Cmr6 (COG1604), Cmr3 (COG1769), Cas7 (COG1857), Cas3 (COG2254), Cmr5 (COG3337), Csm6 (COG4006), Cas4 (COG4343), Cas6a (COG5551), Cas10d (COG5930), Cas12a (COG5931), Cas3f (COG5932), Cas5f (COG5933), Cas6f (COG5935), Cas7f (COG5936), Cas8a4 (COG5937), Cas8b1 (COG5938), Cas8b2 (COG5939), Cas8b3 (COG5940), Cas8f (COG5943), Cas8g1 (COG5944), Csb1gr7 (COG5945), Csb5gr5 (COG5946), Csc1gr5 (COG5947), Csc2gr7 (COG5948), Csx10gr5 (COG5950)
